MapMan bin: Protein homeostasis > ubiquitin-proteasome system > ubiquitin-fold protein deconjugation > UFM deconjugation
Species: Musa acuminata
Database: MapMan bin assignment (PLAZA 5.0)
Identifier: 19.2.3.4
Parent bin: Protein homeostasis > ubiquitin-proteasome system > ubiquitin-fold protein deconjugation
Child terms with annotated genes: Protein homeostasis > ubiquitin-proteasome system > ubiquitin-fold protein deconjugation > UFM deconjugation > UFM1-specific protease (1)

Protein homeostasis > ubiquitin-proteasome system > ubiquitin-fold protein deconjugation > UFM deconjugation > UFM1-specific protease (1):
Ma06_g08400
